Pathway: Cytoskeleton in muscle cells - Trichechus manatus latirostris (Florida manatee)
KEGG pathway tmu04820
Organism: Trichechus manatus latirostris (Florida manatee) (Eukaryotes > Animals > Mammals > other Eutheria)
Derived from the reference map by orthology, which does not show that the pathway is active here.
Class: Cellular Processes > Cell motility

## Genes
- COL1A1 (101354262): collagen alpha-1(I) chain [K06236]
- COL1A2 (101341020): collagen alpha-2(I) chain isoform X2 [K06236]
- 101359491: collagen alpha-1(III) chain [K19720]
- COL24A1 (101348905): collagen alpha-1(XXIV) chain isoform X1 [K19721]
- COL27A1 (101357024): collagen alpha-1(XXVII) chain [K19721]
- COL5A3 (101344545): collagen alpha-3(V) chain [K19721]
- COL5A2 (101354865): collagen alpha-2(V) chain [K19721]
- COL11A2 (101348485): collagen alpha-2(XI) chain isoform X1 [K19721]
- COL11A1 (101350228): collagen alpha-1(XI) chain [K19721]
- COL5A1 (101353199): collagen alpha-1(V) chain [K19721]
- COL9A3 (101344924): collagen alpha-3(IX) chain [K08131]
- COL9A2 (101352859): collagen alpha-2(IX) chain [K08131]
- COL9A1 (101358160): collagen alpha-1(IX) chain [K08131]
- VCAN (101351816): versican core protein isoform X1 [K06793]
- 105756545: LOW QUALITY PROTEIN: collagen alpha-5(VI) chain [K06238]
- COL6A3 (101344163): collagen alpha-3(VI) chain [K06238]
- 101359051: collagen alpha-4(VI) chain-like [K06238]
- COL6A2 (101341513): collagen alpha-2(VI) chain [K06238]
- COL6A6 (101359739): collagen alpha-6(VI) chain [K06238]
- COL6A1 (101347197): collagen alpha-1(VI) chain [K06238]
- THBS1 (101344047): thrombospondin-1 [K16857]
- THBS4 (101352874): thrombospondin-4 [K04659]
- THBS3 (101352934): thrombospondin-3 isoform X1 [K04659]
- THBS2 (101358103): thrombospondin-2 [K04659]
- COMP (101348197): cartilage oligomeric matrix protein [K04659]
- FBN1 (101355639): fibrillin-1 [K06825]
- FBN2 (101342437): fibrillin-2 [K23342]
- FBN3 (101348179): fibrillin-3 [K23342]
- COL4A4 (101358346): collagen alpha-4(IV) chain [K06237]
- COL4A5 (101349964): collagen alpha-5(IV) chain isoform X2 [K06237]
- COL4A1 (101345305): collagen alpha-1(IV) chain [K06237]
- COL4A2 (101345564): collagen alpha-2(IV) chain [K06237]
- COL4A6 (101349706): collagen alpha-6(IV) chain [K06237]
- COL4A3 (101355897): collagen alpha-3(IV) chain [K06237]
- FBLN1 (101348519): fibulin-1 isoform X1 [K17307]
- FBLN2 (101342038): fibulin-2 isoform X1 [K17307]
- HSPG2 (101349957): basement membrane-specific heparan sulfate proteoglycan core protein [K06255]
- NID2 (101344447): nidogen-2 [K06826]
- NID1 (101357029): nidogen-1 [K06826]
- FN1 (101361092): fibronectin isoform X3 [K05717]
- SDC1 (101350098): syndecan-1 [K06257]
- SDC2 (101358809): syndecan-2 [K16336]
- SDC3 (101342982): syndecan-3 isoform X2 [K16337]
- SDC4 (101350431): syndecan-4 [K16338]
- AGRN (101343627): agrin [K06254]
- BGN (101359520): biglycan isoform X1 [K08118]
- 101349838: desmocollin-2 isoform X1 [K07601]
- DSG2 (101351801): desmoglein-2 [K07597]
- PKP2 (101353217): plakophilin-2 isoform X1 [K12642]
- JUP (101355667): junction plakoglobin [K10056]
- DSP (101354982): desmoplakin isoform X1 [K10381]
- VIM (101351342): vimentin [K07606]
- DES (101352530): desmin [K07610]
- LAMA2 (101356509): laminin subunit alpha-2 [K05637]
- LAMA1 (101347367): laminin subunit alpha-1 [K05637]
- ITGA1 (101348015): integrin alpha-1 [K06480]
- ITGA2 (101358848): integrin alpha-2 [K06481]
- ITGA2B (101348507): integrin alpha-IIb [K06476]
- ITGA3 (101356045): integrin alpha-3 [K06482]
- ITGA4 (101351755): integrin alpha-4 [K06483]
- ITGA5 (101340808): integrin alpha-5 [K06484]
- ITGA6 (101342079): integrin alpha-6 isoform X1 [K06485]
- ITGA7 (101359730): integrin alpha-7 isoform X1 [K06583]
- ITGA8 (101345639): integrin alpha-8 [K06584]
- 101342329: integrin alpha-9 [K06585]
- ITGA10 (101352987): integrin alpha-10 isoform X1 [K06586]
- ITGA11 (101353305): LOW QUALITY PROTEIN: integrin alpha-11 [K06587]
- ITGAV (101356496): integrin alpha-V isoform X1 [K06487]
- ITGB1 (101360881): integrin beta-1 [K05719]
- ITGB3 (101359355): integrin beta-3 [K06493]
- ITGB4 (101357545): integrin beta-4 isoform X2 [K06525]
- ITGB5 (101345527): integrin beta-5 [K06588]
- ITGB6 (101360058): integrin beta-6 isoform X1 [K06589]
- ITGB7 (101357623): integrin beta-7 isoform X1 [K06590]
- ITGB8 (101355358): integrin beta-8 [K06591]
- TLN1 (101352866): talin-1 [K06271]
- TLN2 (101348675): talin-2 [K06271]
- VCL (101350153): vinculin [K05700]
- ACTN3 (101350996): alpha-actinin-3 [K21073]
- ACTN2 (101355593): alpha-actinin-2 [K21073]
- ACTB (101358156): actin, cytoplasmic 1 [K05692]
- ACTG1 (101344372): actin, cytoplasmic 2 [K05692]
- ACTG2 (101350857): actin, gamma-enteric smooth muscle isoform X1 [K12315]
- DAG1 (101358535): dystroglycan [K06265]
- SGCA (101354843): alpha-sarcoglycan isoform X1 [K12565]
- SGCE (101361815): epsilon-sarcoglycan isoform X3 [K27061]
- SGCB (101351876): beta-sarcoglycan [K12566]
- SGCD (101349002): delta-sarcoglycan [K12563]
- SGCG (101342788): gamma-sarcoglycan [K12564]
- SGCZ (101361629): zeta-sarcoglycan isoform X1 [K27062]
- SSPN (101348194): sarcospan isoform X1 [K22194]
- DMD (101357999): dystrophin [K10366]
- SNTA1 (101360030): alpha-1-syntrophin [K24063]
- SNTB2 (101353769): beta-2-syntrophin [K24064]
- SNTB1 (101357454): beta-1-syntrophin [K24064]
- DTNA (101344074): dystrobrevin alpha isoform X2 [K26998]
- FLNC (101344651): filamin-C isoform X1 [K27393]
- 101361490: LOW QUALITY PROTEIN: sodium/potassium-transporting ATPase subunit alpha-4 [K01539; EC 7.2.2.13]
- 101355408: sodium/potassium-transporting ATPase subunit alpha-2 [K01539; EC 7.2.2.13]
- ATP1A3 (101345071): sodium/potassium-transporting ATPase subunit alpha-3 [K01539; EC 7.2.2.13]
- ATP1A1 (101361788): sodium/potassium-transporting ATPase subunit alpha-1 [K01539; EC 7.2.2.13]
- ATP1B3 (101343204): sodium/potassium-transporting ATPase subunit beta-3 [K01540]
- ATP1B4 (101343098): protein ATP1B4 isoform X3 [K01540]
- ATP1B1 (101358687): sodium/potassium-transporting ATPase subunit beta-1 isoform X1 [K01540]
- ATP1B2 (101352110): sodium/potassium-transporting ATPase subunit beta-2 [K01540]
- ANK3 (101344437): ankyrin-3 [K09259]
- SPTAN1 (101353650): spectrin alpha chain, non-erythrocytic 1 isoform X1 [K06114]
- SPTBN4 (101357863): spectrin beta chain, non-erythrocytic 4 [K06115]
- SPTBN5 (101352804): spectrin beta chain, non-erythrocytic 5 [K06115]
- SPTBN1 (101352418): spectrin beta chain, non-erythrocytic 1 [K06115]
- SPTBN2 (101348535): spectrin beta chain, non-erythrocytic 2 [K23932]
- CSRP3 (101343557): cysteine and glycine-rich protein 3 [K09377]
- CSRP1 (101343864): cysteine and glycine-rich protein 1 [K09377]
- CSRP2 (101343628): cysteine and glycine-rich protein 2 [K09377]
- 101341734: myosin-8 isoform X3 [K24220]
- MYH1 (101340901): myosin-1 isoform X1 [K24220]
- 101340630: myosin-2 [K24220]
- 101340371: myosin-3 [K24220]
- MYH7B (101356849): LOW QUALITY PROTEIN: myosin-7B [K24220]
- 101341322: myosin-4 isoform X1 [K24220]
- 101351758: LOW QUALITY PROTEIN: myosin-13 [K24220]
- MYH7 (101353289): myosin-7 [K17751]
- MYH11 (101341147): myosin-11 isoform X1 [K10352]
- MYH10 (101344292): myosin-10 isoform X2 [K10352]
- MYH9 (101352355): myosin-9 isoform X2 [K10352]
- MYH14 (101360338): myosin-14 [K10352]
- MYL1 (101358929): myosin light chain 1/3, skeletal muscle isoform [K05738]
- MYL3 (101342128): myosin light chain 3 [K12749]
- MYL4 (101359616): myosin light chain 4 [K12750]
- MYL2 (101351770): myosin regulatory light chain 2 [K10351]
- MYL5 (101343534): myosin regulatory light chain 5 [K12753]
- MYL7 (101346602): myosin regulatory light chain 7 [K12754]
- MYL9 (101346277): myosin regulatory light chain 9 [K12755]
- MYL11 (101348975): fast skeletal myosin light chain 2 [K12758]
- MYBPC1 (101359445): myosin-binding protein C, slow-type [K12557]
- MYBPC2 (101341759): myosin-binding protein C, fast-type [K12558]
- MYBPC3 (101361471): myosin-binding protein C, cardiac-type [K12568]
- MYBPH (101358482): myosin-binding protein H isoform X2 [K24494]
- MYBPHL (101356000): LOW QUALITY PROTEIN: myosin-binding protein H-like [K24494]
- ACTA1 (101345310): actin, alpha skeletal muscle isoform X1 [K10354]
- ACTC1 (101341415): actin, alpha cardiac muscle 1 isoform X1 [K12314]
- TNNC1 (101353698): troponin C, slow skeletal and cardiac muscles [K05865]
- TNNI1 (101344534): troponin I, slow skeletal muscle [K10371]
- TNNT1 (101355794): troponin T, slow skeletal muscle isoform X1 [K10372]
- TNNC2 (101348734): troponin C, skeletal muscle [K12042]
- TNNI2 (101356431): troponin I, fast skeletal muscle [K12043]
- TNNT3 (101356931): troponin T, fast skeletal muscle [K12046]
- TNNI3 (101356235): troponin I, cardiac muscle isoform X1 [K12044]
- TNNT2 (101344780): troponin T, cardiac muscle isoform X3 [K12045]
- TPM1 (101353480): tropomyosin alpha-1 chain isoform X7 [K10373]
- TPM2 (101353128): tropomyosin beta chain isoform X2 [K10374]
- TPM3 (101341529): tropomyosin alpha-3 chain isoform X1 [K09290]
- TPM4 (101353940): tropomyosin alpha-4 chain isoform X1 [K10375]
- TTN (101353907): titin [K12567; EC 2.7.11.1]
- MYOT (101356647): myotilin [K19875]
- TCAP (101354591): telethonin [K19879]
- SYNPO2 (101345578): synaptopodin-2 isoform X1 [K24066]
- NEB (101350884): nebulin [K18267]
- NEBL (101347353): nebulette isoform X2 [K25865]
- MYOZ1 (101352908): myozenin-1 [K26050]
- MYOZ2 (101345831): myozenin-2 [K26050]
- MYOZ3 (101357496): myozenin-3 [K26050]
- PDLIM1 (101347307): PDZ and LIM domain protein 1 [K23353]
- PDLIM2 (101347936): PDZ and LIM domain protein 2 isoform X1 [K23353]
- PDLIM3 (101355981): PDZ and LIM domain protein 3 isoform X1 [K23353]
- PDLIM4 (101356825): PDZ and LIM domain protein 4 isoform X1 [K23353]
- CAPZA2 (101345336): F-actin-capping protein subunit alpha-2 [K10364]
- CAPZA1 (101351074): F-actin-capping protein subunit alpha-1 [K10364]
- CAPZA3 (101342722): F-actin-capping protein subunit alpha-3 [K10364]
- CAPZB (101348261): F-actin-capping protein subunit beta isoform X1 [K10365]
- XIRP1 (101360582): xin actin-binding repeat-containing protein 1 [K27381]
- XIRP2 (101354073): xin actin-binding repeat-containing protein 2 isoform X2 [K27381]
- NRAP (101346043): nebulin-related-anchoring protein isoform X2 [K24421]
- MYPN (101341944): myopalladin isoform X1 [K22028]
- PDLIM7 (101340426): PDZ and LIM domain protein 7 isoform X1 [K19867]
- PDLIM5 (101344576): PDZ and LIM domain protein 5 isoform X9 [K19867]
- LDB3 (101342278): LIM domain-binding protein 3 isoform X1 [K19867]
- TMOD4 (101345680): tropomodulin-4 isoform X1 [K10370]
- TMOD1 (101341054): tropomodulin-1 [K10370]
- TMOD2 (101351499): tropomodulin-2 [K10370]
- TMOD3 (101351936): tropomodulin-3 [K10370]
- ZYX (101361450): zyxin [K06273]
- FHL1 (101355279): four and a half LIM domains protein 1 isoform X2 [K14365]
- FHL2 (101356268): four and a half LIM domains protein 2 [K14380]
- FHL3 (101359952): four and a half LIM domains protein 3 [K24414]
- LMOD1 (101342918): leiomodin-1 [K22030]
- LMOD2 (101361817): leiomodin-2 [K22030]
- LMOD3 (101352960): leiomodin-3 [K22030]
- ANKRD1 (101359941): ankyrin repeat domain-containing protein 1 [K21433]
- ANKRD2 (101355151): LOW QUALITY PROTEIN: ankyrin repeat domain-containing protein 2 [K21434]
- ANKRD23 (101343819): LOW QUALITY PROTEIN: ankyrin repeat domain-containing protein 23 [K21438]
- FMNL1 (101343682): formin-like protein 1 [K23957]
- FMNL2 (101344463): formin-like protein 2 isoform X1 [K23957]
- FMNL3 (101356590): formin-like protein 3 [K23957]
- INF2 (101359716): inverted formin-2 [K23958]
- DAAM1 (101342810): disheveled-associated activator of morphogenesis 1 [K04512]
- DAAM2 (101346061): disheveled-associated activator of morphogenesis 2 isoform X1 [K04512]
- DIAPH1 (101356233): protein diaphanous homolog 1 isoform X1 [K05740]
- DIAPH2 (101361435): protein diaphanous homolog 2 isoform X2 [K05741]
- DIAPH3 (101356583): protein diaphanous homolog 3 isoform X1 [K05745]
- FMN2 (101349368): formin-2 [K02184]
- MYOM1 (101350168): myomesin-1 isoform X4 [K24495]
- 101342990: myomesin-2 isoform X1 [K24495]
- MYOM3 (101346911): myomesin-3 [K24495]
- ENO1 (101358342): alpha-enolase [K01689; EC 4.2.1.11]
- ENO3 (101346571): beta-enolase [K01689; EC 4.2.1.11]
- ENO2 (101356999): gamma-enolase [K01689; EC 4.2.1.11]
- ANK2 (101354866): ankyrin-2 isoform X1 [K09255]
- CKM (101353575): creatine kinase M-type isoform X1 [K27382; EC 2.7.3.2]
- TRIM54 (101359813): tripartite motif-containing protein 54 [K10653]
- TRIM55 (101344941): tripartite motif-containing protein 55 isoform X1 [K10654]
- TRIM63 (101344379): E3 ubiquitin-protein ligase TRIM63 [K10655; EC 2.3.2.27]
- AMPD2 (101345409): AMP deaminase 2 isoform X1 [K01490; EC 3.5.4.6]
- AMPD3 (101349755): AMP deaminase 3 isoform X1 [K01490; EC 3.5.4.6]
- AMPD1 (101344478): AMP deaminase 1 isoform X1 [K01490; EC 3.5.4.6]
- CAPN3 (101356561): calpain-3 isoform X9 [K08573; EC 3.4.22.54]
- PLEC (101348801): plectin isoform X1 [K10388]
- SYNE3 (101346486): nesprin-3 [K21761]
- SYNE1 (101350762): nesprin-1 isoform X17 [K19326]
- SYNE2 (101350775): nesprin-2 [K19346]
- SUN2 (101342911): SUN domain-containing protein 2 isoform X2 [K19347]
- SUN1 (101344158): SUN domain-containing protein 1 [K19347]
- TMEM43 (101341523): transmembrane protein 43 [K27488]
- EMD (101343833): emerin [K12569]
- LBR (101353559): lamin-B receptor isoform X1 [K19532; EC 1.3.1.70]
- LMNA (101345325): lamin isoform X1 [K12641]
- LMNB2 (101348357): lamin-B2 [K07611]
- LMNB1 (101340484): lamin-B1 [K07611]

## Related pathways
- ECM-receptor interaction; Motor proteins
